# Vesicle trafficking > post-Golgi trafficking > clathrin coated vesicle (CCV) machinery > clathrin triskelion structure > light chain

Organism: Daucus carota
Source: MapMan bin assignment (PLAZA 5.0)

Genes assigned to this bin (4):
- DCAR_019187
- DCAR_008047
- DCAR_028840
- DCAR_024912

Identifier: 22.3.1.1.2
Parent bin: Vesicle trafficking > post-Golgi trafficking > clathrin coated vesicle (CCV) machinery > clathrin triskelion structure
